One subsystem of AGORA2 Aerococcus viridans LL1, a genome-scale metabolic model of Aerococcus viridans LL1, version 2.01: 3 reactions and 3 genes.

- ATP + Dimethylallyl diphosphate + H+ ⇌ Isopentenyladenosine-5-triphosphate + Diphosphate in the cytosol. 2-Isopentenyl-diphosphate:ATP delta2-isopentenyltransferase, encoded by WP_016897735.1 or Y15_RS0107495.
- O-Acetyl-L-serine + trans-Zeatin ⇌ Acetate + H+ + Lupinate in the cytosol. O-Acetyl-L-serine acetate-lyase (adding N6-substituted adenine), encoded by WP_016896902.1.
- ADP + Dimethylallyl diphosphate + H+ ⇌ Isopnetenyladenosine-5-diphosphate + Diphosphate in the cytosol. 2-Isopentenyl-diphosphate:ADP delta2-isopentenyltransferase, encoded by WP_016897735.1 or Y15_RS0107495.

Subsystem: Zeatin biosynthesis